TRNA-queuosine biosynthesis in Corynebacterium genitalium ATCC 33030

Class: tRNA modification. Proteins placed by automatic annotation (unreviewed entries).

Member: tRNA-guanosine(34) preQ1 transglycosylase (EC 2.4.2.29). Genes: tgt (HMPREF0291_10466, D7WBH7)
  7-aminomethyl-7-carbaguanine + guanosine(34) in tRNA = 7-aminomethyl-7-carbaguanosine(34) in tRNA + guanine [RHEA:24104]
